Riboflavin/FAD biosynthesis in Achromobacter xylosoxidans A8

Genome GCF_000165835.1 (Betaproteobacteria); 7 of 12 orthologous groups present.

- ribA, GTP cyclohydrolase II (COG0807; EC 3.5.4.25): AXYL_RS27540 (WP_013396164.1, 391 aa)
- RibD1, Diaminohydroxyphosphoribosylaminopyrimidine deaminase (COG0117; EC 3.5.4.26): AXYL_RS03365 (WP_085947830.1, 371 aa)
- RibD2, 5-amino-6-(5-phosphoribosylamino)uracil reductase (COG1985; EC 1.1.1.193): AXYL_RS03365 (WP_085947830.1, 371 aa)
- RibB, 3,4-dihydroxy-2-butanone 4-phosphate synthase (COG0108; EC 4.1.99.12): AXYL_RS00285 (WP_013390820.1, 239 aa), AXYL_RS27540 (WP_013396164.1, 391 aa)
- RibE, 6,7-dimethyl-8-ribityllumazine synthase (COG0054; EC 2.5.1.78): AXYL_RS27535 (WP_006391339.1, 176 aa)
- RibC, Riboflavin synthase (COG0307; EC 2.5.1.9): AXYL_RS12985 (WP_013393252.1, 234 aa)
- RibF1, FAD synthase (COG0196; EC 2.7.7.2): AXYL_RS20195 (WP_013394711.1, 321 aa)
Not found in this genome: gch3 (COG2429), ArfB (COG1402), RibCA (COG1731), RifK (COG1339), RibL (COG0615)
